Organism: Erigeron canadensis
Source: MapMan bin assignment (PLAZA 5.0)

Genes assigned to this bin (2):
- ECA233G1122
- ECA233G2373

MapMan bin: Protein translocation > mitochondrion > inner mitochondrion membrane TIM translocation system > component Tim23
Identifier: 23.2.3.5
Parent bin: Protein translocation > mitochondrion > inner mitochondrion membrane TIM translocation system
